MapMan bin: DNA damage response > DNA repair polymerase activities > DNA polymerase lambda (POLL)
Species: Asparagus officinalis
Database: MapMan bin assignment (PLAZA 5.0)
Identifier: 14.2.4
Parent bin: DNA damage response > DNA repair polymerase activities

Genes assigned to this bin (1):
- evm.TU.AsparagusV1_07.843.V1.1
